Vesicle trafficking > ER export trafficking
Selaginella moellendorffii, MapMan bin assignment (PLAZA 5.0)

Identifier: 22.1
Parent bin: Vesicle trafficking
Child terms with annotated genes: Vesicle trafficking > ER export trafficking > Coat protein II (COPII) coatomer machinery (45); Vesicle trafficking > ER export trafficking > protein cargo receptor activities (5); Vesicle trafficking > ER export trafficking > vesicle tethering (6)

Vesicle trafficking > ER export trafficking > Coat protein II (COPII) coatomer machinery (45):
- SMO119G0347
- SMO140G0048
- SMO140G0014
- SMO232G0064
- SMO239G0100
- SMO121G0008
- SMO358G0663
- SMO111G0013
- SMO140G0018
- SMO140G0116
- SMO121G0006
- SMO111G0028
- SMO307G0046
- SMO140G0080
- SMO347G0508
- SMO111G0203
- SMO140G0093
- SMO241G0008
- SMO347G0631
- SMO140G0059
- SMO338G0029
- SMO140G0025
- SMO154G0001
- SMO140G0034
- SMO111G0071
- SMO338G0008
- SMO111G0217
- SMO111G0167
- SMO140G0073
- SMO169G0206
- SMO364G0742
- SMO140G0026
- SMO164G0071
- SMO140G0055
- SMO083G0004
- SMO140G0046
- SMO121G0005
- SMO121G0002
- SMO083G0007
- SMO364G0846
- SMO140G0089
- SMO140G0076
- SMO140G0072
- SMO111G0215
- SMO111G0194

Vesicle trafficking > ER export trafficking > protein cargo receptor activities (5):
SMO367G0686 SMO232G0130 SMO230G0077 SMO115G0342 SMO239G0144

Vesicle trafficking > ER export trafficking > vesicle tethering (6):
- SMO270G0009
- SMO203G0049
- SMO356G0367
- SMO244G0023
- SMO165G0074
- SMO347G0444
